Myo-inositol degradation into D-glucuronate in Rhynchosporium graminicola

Class: Polyol metabolism. Proteins placed by automatic annotation (unreviewed entries).

Sub-pathway: D-glucuronate from myo-inositol
Step 1 of 1: inositol oxygenase (EC 1.13.99.1). Genes: RCO7_11188 (A0A1E1K4N7)
  myo-inositol + O2 = D-glucuronate + H2O + H(+) [RHEA:23696]
